# Lysine biosynthesis - Natrinema versiforme
KEGG pathway nvr00300
Organism: Natrinema versiforme (Prokaryotes > Archaea > Methanobacteriota > Natrinema)
Genes are placed on KEGG's reference pathway by orthology. The organism may not use every step.
Class: Metabolism > Amino acid metabolism

## Lysine biosynthesis, succinyl-DAP pathway, aspartate => lysine (module M00016, partly present)
Step 1: L-Aspartate => 4-Phospho-L-aspartate. ATP + L-Aspartate <=> ADP + 4-Phospho-L-aspartate (R00480, EC 2.7.2.4). Catalysed by aspartate kinase: FEJ81_00040.
Step 2: 4-Phospho-L-aspartate => L-Aspartate 4-semialdehyde. L-Aspartate 4-semialdehyde + Orthophosphate + NADP+ <=> 4-Phospho-L-aspartate + NADPH + H+ (R02291, EC 1.2.1.11). Catalysed by aspartate-semialdehyde dehydrogenase: asd (FEJ81_10140).
Step 3: L-Aspartate 4-semialdehyde => (2S,4S)-4-Hydroxy-2,3,4,5-tetrahydrodipicolinate. L-Aspartate 4-semialdehyde + Pyruvate <=> (2S,4S)-4-Hydroxy-2,3,4,5-tetrahydrodipicolinate + H2O (R10147, EC 4.3.3.7). Catalysed by 4-hydroxy-tetrahydrodipicolinate synthase: FEJ81_15470, FEJ81_16275, FEJ81_20645, FEJ81_20695, FEJ81_21970, FEJ81_21975, FEJ81_22200.
Step 4: (2S,4S)-4-Hydroxy-2,3,4,5-tetrahydrodipicolinate => 2,3,4,5-Tetrahydrodipicolinate. 2,3,4,5-Tetrahydrodipicolinate + NAD+ + H2O <=> (2S,4S)-4-Hydroxy-2,3,4,5-tetrahydrodipicolinate + NADH + H+ (R04198, EC 1.17.1.8). Catalysed by 4-hydroxy-tetrahydrodipicolinate reductase: dapB (FEJ81_15465). Alternatively: 2,3,4,5-Tetrahydrodipicolinate + NADP+ + H2O <=> (2S,4S)-4-Hydroxy-2,3,4,5-tetrahydrodipicolinate + NADPH + H+ (R04199, EC 1.17.1.8). Catalysed by 4-hydroxy-tetrahydrodipicolinate reductase: dapB.
Step 5: 2,3,4,5-Tetrahydrodipicolinate => N-Succinyl-2-L-amino-6-oxoheptanedioate. Succinyl-CoA + 2,3,4,5-Tetrahydrodipicolinate + H2O <=> CoA + N-Succinyl-2-L-amino-6-oxoheptanedioate (R04365, EC 2.3.1.117). Catalysed by 2,3,4,5-tetrahydropyridine-2,6-dicarboxylate N-succinyltransferase: FEJ81_15460.
Step 6: N-Succinyl-2-L-amino-6-oxoheptanedioate <=> N-Succinyl-LL-2,6-diaminoheptanedioate. Reaction R04475. No gene is listed for this step.
Step 7: N-Succinyl-LL-2,6-diaminoheptanedioate => LL-2,6-Diaminoheptanedioate. N-Succinyl-LL-2,6-diaminoheptanedioate + H2O <=> Succinate + LL-2,6-Diaminoheptanedioate (R02734, EC 3.5.1.18). Catalysed by succinyl-diaminopimelate desuccinylase: FEJ81_10995, FEJ81_15430.
Step 8: LL-2,6-Diaminoheptanedioate <=> meso-2,6-Diaminoheptanedioate (R02735, EC 5.1.1.7). Catalysed by diaminopimelate epimerase: dapF (FEJ81_15435).
Step 9: meso-2,6-Diaminoheptanedioate => L-Lysine. meso-2,6-Diaminoheptanedioate <=> L-Lysine + CO2 (R00451, EC 4.1.1.20). Catalysed by diaminopimelate decarboxylase: lysA (FEJ81_15440).

## Lysine biosynthesis, mediated by LysW, 2-aminoadipate => lysine (module M00031, partly present)
Step 1: L-2-Aminoadipate => LysW-gamma-L-alpha-aminoadipate. Reaction R09775. No gene is listed for this step.
Step 2: LysW-gamma-L-alpha-aminoadipate => LysW-gamma-L-alpha-aminoadipyl 6-phosphate. LysW-gamma-L-alpha-aminoadipate + ATP <=> LysW-gamma-L-alpha-aminoadipyl 6-phosphate + ADP (R09776, EC 2.7.2.17). Catalysed by [amino group carrier protein]-L-2-aminoadipate/L-glutamate 6-kinase: FEJ81_17595.
Step 3: LysW-gamma-L-alpha-aminoadipyl 6-phosphate => LysW-gamma-L-alpha-aminoadipate 6-semialdehyde. LysW-gamma-L-alpha-aminoadipyl 6-phosphate + NADPH + H+ <=> LysW-gamma-L-alpha-aminoadipate 6-semialdehyde + NADP+ + Orthophosphate (R09777, EC 1.2.1.103). Catalysed by [amino group carrier protein]-6-phospho-L-2-aminoadipate/5-phospho-L-glutamate reductase: FEJ81_17600.
Step 4: LysW-gamma-L-alpha-aminoadipate 6-semialdehyde => LysW-gamma-L-lysine. LysW-gamma-L-alpha-aminoadipate 6-semialdehyde + L-Glutamate <=> LysW-gamma-L-lysine + 2-Oxoglutarate (R09778, EC 2.6.1.118). Catalysed by [amino-group carrier protein]-gamma-(L-lysyl/L-ornithyl)-L-glutamate aminotransferase: FEJ81_17590.
Step 5: LysW-gamma-L-lysine => L-Lysine. LysW-gamma-L-lysine + H2O <=> L-Lysine + alpha-Aminoadipate carrier protein LysW (R09779, EC 3.5.1.130). Catalysed by [amino group carrier protein]-lysine/ornithine hydrolase: FEJ81_17585.

## Further reactions
L-Homoserine <=> L-Aspartate 4-semialdehyde. L-Homoserine + NAD+ <=> L-Aspartate 4-semialdehyde + NADH + H+ (R01773, EC 1.1.1.3). Catalysed by homoserine dehydrogenase: FEJ81_03605, FEJ81_22135.
L-Homoserine <=> L-Aspartate 4-semialdehyde. L-Homoserine + NADP+ <=> L-Aspartate 4-semialdehyde + NADPH + H+ (R01775, EC 1.1.1.3). Catalysed by homoserine dehydrogenase: FEJ81_03605, FEJ81_22135.

## Other genes on the map
lysW (FEJ81_17610): lysine biosynthesis protein LysW [K05826]
